Glycerophospholipid metabolism in Sphingorhabdus lacus

Class: Membrane lipid metabolism. Proteins placed by automatic annotation (unreviewed entries).

Member: glycerol-3-phosphate dehydrogenase [NAD(P)(+)] (EC 1.1.1.94); glycerol-3-phosphate dehydrogenase (NAD(+)) (EC 1.1.1.8). Genes: gpsA (EUU25_10615, A0A6I6LFD7)
  sn-glycerol 3-phosphate + NAD(+) = dihydroxyacetone phosphate + NADH + H(+) [RHEA:11092]
  sn-glycerol 3-phosphate + NADP(+) = dihydroxyacetone phosphate + NADPH + H(+) [RHEA:11096]
